Organism: Polynucleobacter asymbioticus QLW-P1DMWA-1, genome GCF_000016345.1 (Betaproteobacteria); 1 of 2 orthologous groups of one pathway present.

- AdhE, Succinate-semialdehyde dehydrogenase (COG1012; EC 1.2.1.16): PNUC_RS01390 (WP_011902109.1, 490 aa), PNUC_RS03445 (WP_011902504.1, 465 aa), PNUC_RS05405 (WP_011902876.1, 506 aa), PNUC_RS08135 (WP_011903396.1, 500 aa)
Not found in this genome: PutA (COG0506)

Pathway or system: Proline degradation.
